Staurosporine biosynthesis - Fusarium verticillioides
KEGG pathway fvr00404
Organism: Fusarium verticillioides (Eukaryotes > Fungi > Ascomycetes > Sordariomycetes)
Projected from a reference pathway through KEGG orthologs, so not all of it need apply to this organism.
Class: Metabolism > Biosynthesis of other secondary metabolites

Reactions:
- Roquefortine D <=> Roquefortine C (R12440, EC 1.-.-.-). Catalysed by gliotoxin/aspirochlorine/mycotoxins biosynthesis cytochrome P450 monooxygenase: FVEG_17488.
- Histidyltryptophyldiketopiperazine <=> Dehydrohistidyltryptophyldiketopiperazine (R12438, EC 1.-.-.-). Catalysed by gliotoxin/aspirochlorine/mycotoxins biosynthesis cytochrome P450 monooxygenase: FVEG_17488.

Compounds on the reference map, across all species:
L-Tryptophan; L-Histidine; L-Proline; Staurosporine; 3'-Demethylstaurosporine; dTDP-3-amino-2,3,6-trideoxy-4-keto-D-glucose; Pyrrolnitrin; dTDP-L-ristosamine; 7-Chloro-L-tryptophan; 2-Imino-3-(7-chloroindol-3-yl)propanoate; 3,4-Bis(7-chloroindol-3-yl)pyrrole-2,5-dicarboxylate; Dichloroarcyriaflavin A; 4'-O-Demethylrebeccamycin; Rebeccamycin; Verruculogen; Tryprostatin B; 6-Hydroxytryprostatin B; Brevianamide F; Fumitremorgin A; Fumitremorgin C; 12alpha,13alpha-Dihydroxyfumitremorgin C; Tryprostatin A; Fumitremorgin B; Aminopyrrolnitrin; Monodechloroaminopyrrolnitrin; IPA imine; Chromopyrrolate; K-252c; Holyrine A; O-Demethyl-N-demethyl-staurosporine; Protodeoxyviolaceinic acid; Deoxyviolaceinic acid; Deoxyviolacein; Protoviolaceinic acid; Violaceinic acid; Violacein; dTDP-3-amino-4-oxo-2,3,6-trideoxy-L-allose; Histidyltryptophyldiketopiperazine; Roquefortine D; Dehydrohistidyltryptophyldiketopiperazine; Roquefortine C; Glandicoline A; Glandicoline B; Meleagrin; N1-Hydroxy-roquefortine C; Roquefortine L; Roquefortine F; Neoxaline

Related pathways:
- Phenylalanine, tyrosine and tryptophan biosynthesis
